Organism: Manihot esculenta
Source: MapMan bin assignment (MapMan store resource 540)

Genes assigned to this bin (1):
- LOC110616932 (ATP-dependent Clp protease proteolytic subunit-related protein 2, chloroplastic)

MapMan bin: Protein homeostasis > proteolysis > serine-type peptidase activities > mitochondrion Clp-type protease complex > proteolytic component ClpP2
Identifier: 19.4.2.8.1
Parent bin: Protein homeostasis > proteolysis > serine-type peptidase activities > mitochondrion Clp-type protease complex
